5-phospho-alpha-D-ribose 1-diphosphate biosynthesis in Bombyx mori

Class: Metabolic intermediate biosynthesis. Proteins placed by automatic annotation (unreviewed entries).

Sub-pathway: 5-phospho-alpha-D-ribose 1-diphosphate from D-ribose 5-phosphate (route I)
Step 1 of 1: ribose-phosphate diphosphokinase (EC 2.7.6.1). Genes: Q2F5M9
  D-ribose 5-phosphate + ATP = 5-phospho-alpha-D-ribose 1-diphosphate + AMP + H(+) [RHEA:15609]

Not placed at a step:
Other members. Genes: Q1HPL4, 733021 (A0A8R1TBE1), 692963 (A0A8R1XEN7)
